Organism: Rattus norvegicus (translated from human by orthology)

Regulation collected from pathway and interaction resources:
- Pax6 (Paired box protein Pax-6) induces transcription of [this gene product] [ExTRI, GEREDB, Pavlidis2021, TFactS, TFe, DoRothEA confidence A; PMID 16115881, 19132093]
- Binding partners, no direction known: A6ID98 [HPRD, Lit-BM-17, SPIKE; PMID 12019210, 16189514]; Stub1 [HuRI, IntAct; PMID 25416956, 31515488]

Target: Olfm3
Identifier: P63057
Protein name: Noelin-3